Lipoprotein biosynthesis (signal peptide cleavage) in Pseudoclavibacter caeni

Class: Protein modification. Proteins placed by automatic annotation (unreviewed entries).

Other members. Genes: lspA (F8O02_03730, A0A7C8BPE3)
